Regulon: SOC1 targets (part 5 of 5)
Species: Arabis alpina
Database: PlantRegMap
Transcription factor gene: AALP_AA4G246000
Method: promoter scan with the factor's binding motif, no further support

Genes with the motif in their promoter, continued:
AALP_AA3G274200, AALP_AA8G425300, AALP_AA5G010500, AALP_AA1G293600, AALP_AA5G167500, AALP_AA3G182800, AALP_AA4G101700, AALP_AA8G341100, AALP_AA2G136600, AALP_AA5G137400, AALP_AA5G078900, AALP_AA3G105900, AALP_AA5G022600, AALP_AA3G046600, AALP_AA1G032100, AALP_AA7G033100, AALP_AA3G077900, AALP_AA1G155200, AALP_AA8G097200, AALP_AAs57907U000300, AALP_AA6G329200, AALP_AA8G189000, AALP_AA8G232500, AALP_AA4G093800, AALP_AA3G133900,
AALP_AAs65400U000600, AALP_AA6G311600, AALP_AA5G123600, AALP_AA5G142100, AALP_AA6G094000, AALP_AA6G217300, AALP_AA3G005700, AALP_AA4G162500, AALP_AA1G335100, AALP_AA8G146200, AALP_AA4G110200, AALP_AAs74768U000100, AALP_AA4G079500, AALP_AA8G045100, AALP_AA3G178000, AALP_AA8G132100, AALP_AA2G116500, AALP_AAs70527U000200, AALP_AA4G054200, AALP_AA7G073300, AALP_AA1G304200, AALP_AA3G119200, AALP_AA6G217000, AALP_AA6G113000, AALP_AA5G102900,
AALP_AA8G470900, AALP_AA3G081200, AALP_AA6G328600, AALP_AA8G023700, AALP_AA6G143600, AALP_AAs62143U000100, AALP_AA8G514000, AALP_AA6G023200, AALP_AA3G182400, AALP_AA2G148100, AALP_AA3G074100, AALP_AA1G164900, AALP_AA6G260700, AALP_AA5G274300, AALP_AA7G225800, AALP_AA7G105000, AALP_AA5G111700, AALP_AA1G032300, AALP_AA7G057700, AALP_AA1G328400, AALP_AA4G038300, AALP_AA3G057000, AALP_AA6G180700, AALP_AA4G166500, AALP_AA2G018700,
AALP_AA4G163500, AALP_AA2G057100, AALP_AA2G262100, AALP_AAs58048U000400, AALP_AA3G216800, AALP_AA5G271100, AALP_AA7G117900, AALP_AA5G190200, AALP_AA6G124300, AALP_AA8G484400, AALP_AA7G035200, AALP_AA4G019700, AALP_AA6G300600, AALP_AA6G328500, AALP_AAs47270U000200, AALP_AAs65931U000100, AALP_AAs45229U000100, AALP_AA7G248700, AALP_AAs40312U000100, AALP_AA8G032200, AALP_AA4G078200, AALP_AA8G469600, AALP_AA8G466500, AALP_AA6G317100, AALP_AA8G398600,
AALP_AAs46367U000100, AALP_AA3G134800, AALP_AA3G351900, AALP_AA1G086100, AALP_AA1G254700, AALP_AA2G052300, AALP_AA6G091600, AALP_AA4G232500, AALP_AA3G115000, AALP_AA6G066100, AALP_AAs51680U000200, AALP_AA4G095900, AALP_AAs49431U000200, AALP_AA2G176200, AALP_AAs40579U000100, AALP_AA6G181900, AALP_AA6G179300, AALP_AA8G338300, AALP_AA1G148200, AALP_AA3G065700, AALP_AA3G218900, AALP_AA8G374900, AALP_AA3G088900, AALP_AA3G111200, AALP_AA4G147500,
AALP_AA5G127000, AALP_AA3G038900, AALP_AA1G147600, AALP_AA1G068500, AALP_AA5G192500, AALP_AA5G055800, AALP_AA4G238500, AALP_AA1G037400, AALP_AA8G289900, AALP_AA5G032900, AALP_AA4G160400, AALP_AA6G055900, AALP_AA1G263100, AALP_AA3G149500, AALP_AA1G251400, AALP_AA4G087500, AALP_AA8G234600, AALP_AA8G184200, AALP_AA4G157500, AALP_AA1G147200, AALP_AA3G242700, AALP_AA3G112500, AALP_AA7G185200, AALP_AA4G263300, AALP_AA4G209700,
AALP_AA8G370300, AALP_AA6G200400, AALP_AA3G238200, AALP_AA2G089800, AALP_AA5G032700, AALP_AA3G185400, AALP_AA2G092500, AALP_AA5G006600, AALP_AAs70636U001000, AALP_AA8G229100, AALP_AA5G071500, AALP_AA4G235300, AALP_AA6G304300, AALP_AA8G058700, AALP_AA4G222700, AALP_AAs46876U000100, AALP_AA2G173200, AALP_AA2G072400, AALP_AA8G024400, AALP_AA3G232500, AALP_AA8G008800, AALP_AA1G161600, AALP_AA6G199200, AALP_AA4G200500, AALP_AA3G060100,
AALP_AA3G061700, AALP_AA3G161700, AALP_AA1G182000, AALP_AA1G257800, AALP_AA3G026100, AALP_AA6G341500, AALP_AA7G173100, AALP_AA6G316400, AALP_AAs72932U000100, AALP_AA5G057200, AALP_AAs67532U001700, AALP_AA5G150400, AALP_AA6G308700, AALP_AA6G000700, AALP_AA8G332800, AALP_AA8G417700, AALP_AA3G279000, AALP_AA5G260000, AALP_AA6G031300, AALP_AA1G003200, AALP_AA5G200200, AALP_AA8G167800, AALP_AA1G203100, AALP_AA1G005100, AALP_AA7G057000,
AALP_AA8G279400, AALP_AA4G113600, AALP_AA5G284100, AALP_AA8G216600, AALP_AA8G233700, AALP_AA4G155200, AALP_AA3G132000, AALP_AAs51800U000100, AALP_AA6G059900, AALP_AA2G244000, AALP_AA6G269500, AALP_AA8G152900, AALP_AA8G083100, AALP_AA6G191700, AALP_AA3G334900, AALP_AA1G127300, AALP_AA3G006400, AALP_AA6G047800, AALP_AA7G192900, AALP_AA1G341400, AALP_AA2G260000, AALP_AA8G129200, AALP_AA5G174800, AALP_AA1G040100, AALP_AA1G043500,
AALP_AA5G097000, AALP_AA4G190600, AALP_AA8G366200, AALP_AA5G069100, AALP_AA3G180400, AALP_AA2G255200, AALP_AA7G233800, AALP_AA8G338800, AALP_AA3G084200, AALP_AA4G189400, AALP_AA4G244300, AALP_AA8G134500, AALP_AA1G033600, AALP_AA3G127400, AALP_AA6G012900, AALP_AA2G135900, AALP_AA8G305800, AALP_AA8G149000, AALP_AA5G057900, AALP_AA5G286100, AALP_AA6G204500, AALP_AA2G204900, AALP_AA6G318800, AALP_AA3G156400, AALP_AA3G192800,
AALP_AA8G248500, AALP_AA6G236100, AALP_AA2G248900, AALP_AA8G468000, AALP_AA7G055200, AALP_AA3G097100, AALP_AA5G071800, AALP_AA8G487000, AALP_AA3G174200, AALP_AA8G473400, AALP_AA5G234700, AALP_AA8G315400, AALP_AA6G149300, AALP_AA1G252900, AALP_AA1G331700, AALP_AA8G054100, AALP_AA1G141500, AALP_AA7G262600, AALP_AAs60258U000100, AALP_AA4G124700, AALP_AA7G178100, AALP_AA2G140700, AALP_AA7G237300, AALP_AA3G099200, AALP_AA6G172300,
AALP_AA1G186300, AALP_AA5G106400, AALP_AA4G175000, AALP_AA7G013000, AALP_AA6G079800, AALP_AA2G110900, AALP_AA7G226800, AALP_AA8G311200, AALP_AA1G160700, AALP_AA1G197000, AALP_AA7G016000, AALP_AA2G151500, AALP_AA6G053900, AALP_AA3G254000, AALP_AA3G046100, AALP_AA7G191400, AALP_AA6G330300, AALP_AA7G166300, AALP_AA2G229400, AALP_AA1G102300, AALP_AA7G023000, AALP_AA7G038400, AALP_AA3G157800, AALP_AAs74908U000400, AALP_AA8G213100,
AALP_AA2G141500, AALP_AA6G182500, AALP_AA3G365300, AALP_AA4G072900, AALP_AA4G041900, AALP_AA3G048300, AALP_AAs42552U000100, SPL2, AALP_AA1G101000, AALP_AA8G321000, AALP_AA1G328800, AALP_AA4G127200, AALP_AA8G464100, AALP_AA1G249700, AALP_AA1G111200, AALP_AA5G075600, AALP_AAs48400U000100, AALP_AA7G123500, AALP_AA6G014800, AALP_AA1G231300, AALP_AA3G171600, AALP_AA3G298300, AALP_AA6G290400, AALP_AA8G062300, AALP_AA3G288600,
AALP_AAs45078U000700, AALP_AA8G000800, AALP_AAs40836U000400, AALP_AA8G071300, AALP_AA7G000900, AALP_AA8G210900, AALP_AA5G188900, AALP_AA3G072300, AALP_AA6G051500, AALP_AA8G087600, AALP_AA3G015000, AALP_AA8G084800, AALP_AA5G255200, AALP_AA1G277000, AALP_AA7G059100, AALP_AA5G047400, AALP_AAs66939U000100, AALP_AA2G098600, AALP_AA5G198700, AALP_AA6G090300, AALP_AA5G130100, AALP_AA5G056100, AALP_AA8G462000, AALP_AA3G244500, AALP_AA7G147600,
AALP_AA5G263800, AALP_AA6G231100, AALP_AA1G227300, AALP_AA2G057700, AALP_AA3G288000, AALP_AA7G118200, AALP_AA7G129200, AALP_AA8G271300, AALP_AA2G074400, AALP_AA3G306700, AALP_AA6G158500, AALP_AA1G231500, AALP_AA5G250200, AALP_AA3G235500, AALP_AA3G057600, AALP_AA3G157200, AALP_AA3G132100, AALP_AA6G087200, AALP_AA8G473100, AALP_AA6G265500, AALP_AA5G168500, AALP_AA2G248500, AALP_AA7G057800, AALP_AA7G092800, AALP_AA5G219700,
AALP_AA4G189000, AALP_AA7G082200, AALP_AA2G233600, AALP_AA1G217000, AALP_AA5G255800, AALP_AA6G070700, AALP_AA5G077900, AALP_AA8G455200, AALP_AA8G142400, AALP_AA3G312100, AALP_AA4G208100, AALP_AA8G044900, AALP_AA5G269200, AALP_AA8G317200, AALP_AA8G160100, AALP_AA8G014900, EIF6, AALP_AA4G143700, AALP_AA2G023900, AALP_AA8G184300, AALP_AA5G051300, AALP_AA8G287900, AALP_AA4G176400, AALP_AA5G238200, AALP_AA6G143400,
AALP_AA1G144400, AALP_AA5G037200, AALP_AA5G031700, AALP_AAs40879U000100, AALP_AA8G151300, AALP_AA6G214700, AALP_AAs45999U001600, AALP_AA7G095300, AALP_AA4G197100, AALP_AA1G012300, AALP_AA7G125300, AALP_AA1G102200, AALP_AA3G106500, AALP_AAs49431U000300, AALP_AA2G261300, AALP_AA8G178200, AALP_AA3G164800, AALP_AA5G111100, AALP_AA7G072800, AALP_AAs61185U000200, AALP_AA4G068100, AALP_AA1G100000, AALP_AA3G038100, AALP_AA3G168500, AALP_AA2G220800,
AALP_AA4G057800, AALP_AAs39140U000800, AALP_AA4G255900, AALP_AA4G163400, AALP_AA6G047300, AALP_AA7G278000, AALP_AA4G029100, AALP_AA3G156900, AALP_AA7G013100, AALP_AA7G111500, AALP_AA7G050300, AALP_AA5G289800, AALP_AA3G363400, AALP_AA6G026400, AALP_AA6G326200, AALP_AA8G103600, AALP_AA6G142100, AALP_AAs54397U000100, AALP_AA8G230900, AALP_AA8G509700, AALP_AA4G248200, AALP_AA8G244400, AALP_AA7G022300, AALP_AA4G242100, AALP_AA6G287500,
AALP_AA8G384200, AALP_AA2G036400, AALP_AA3G037400, AALP_AA2G082500, AALP_AA2G110800, AALP_AA4G078100, AALP_AA6G259500, AALP_AA8G243400, AALP_AA6G013900, AALP_AA8G485500, AALP_AA3G050600, AALP_AA3G265100, AALP_AAs65234U000100, AALP_AA4G155300, AALP_AA8G066900, AALP_AA4G113100, AALP_AA6G289100, AALP_AA3G128500, AALP_AA6G085900, AALP_AA6G193800, AALP_AA7G041000, AALP_AAs59600U000200, AALP_AA7G124900, AALP_AA8G136000, AALP_AA4G198200,
AALP_AA3G061600, AALP_AA4G098500, AALP_AA8G388300, AALP_AA2G258700, AALP_AAs68689U000100, AALP_AA5G255500, AALP_AA1G120400, AALP_AA6G264600, AALP_AA7G177600, AALP_AA4G016700, AALP_AA7G255100, AALP_AA6G070800, AALP_AA1G303900, AALP_AA8G362100, AALP_AA5G293300, AALP_AAs46147U000100, AALP_AA3G225300, AALP_AA2G064000, AALP_AAs42641U000100, AALP_AA4G258800, AALP_AA1G061200, AALP_AA6G106700, AALP_AA6G241400, AALP_AA1G125600, AALP_AA7G136400,
AALP_AA5G089600, AALP_AA6G002800, AALP_AA6G026100, AALP_AA1G276700, AALP_AA5G234800, AALP_AAs50735U000900, AALP_AA3G190300, AALP_AA2G171300, AALP_AA8G285000, AALP_AA7G274400, AALP_AA6G060200, AALP_AA2G042200, AALP_AA1G145600, AALP_AA7G143300, AALP_AA8G494800, AALP_AA4G163100, AALP_AA3G193800, AALP_AAs43732U000100, AALP_AA4G181000, AALP_AA2G131800, AALP_AA3G201400, AALP_AA6G042100, AALP_AA4G168800, AALP_AA2G133500, AALP_AA4G103800,
AALP_AA1G341600, AALP_AA4G249900, AALP_AA4G195200, AALP_AA5G243900, AALP_AA6G100800, AALP_AA4G038100, AALP_AA6G177200, AALP_AA6G097500, AALP_AAs58186U000100, AALP_AA5G160100, AALP_AA3G325400, AALP_AA7G146100, AALP_AA1G187000, AALP_AAs55560U000600, AALP_AA6G285500, AALP_AA8G101800, AALP_AA8G432900, AALP_AA5G287400, AALP_AAs69847U000300, AALP_AA6G152000, AALP_AA6G305500, SPL12, AALP_AA8G386600, AALP_AA6G140700, AALP_AA6G118100,
AALP_AA5G083900, AALP_AA3G335500, AALP_AA8G186800, AALP_AAs70404U000100, AALP_AA3G125300, AALP_AA8G444500, AALP_AA3G231400, AALP_AA7G147000, AALP_AAs40079U000300, AALP_AA1G193500, AALP_AA3G297500, AALP_AAs45280U000200, AALP_AA8G100300, AALP_AA5G224900, AALP_AA6G054000, AALP_AA7G142500, AALP_AA8G170800, AALP_AA4G191200, AALP_AA3G186300, AALP_AA8G253300, AALP_AA8G311400, AALP_AA3G081500, AALP_AA1G238400, AALP_AA8G239200, AALP_AA4G107700,
AALP_AA8G256700, AALP_AAs67244U000200, AALP_AA6G054800, AALP_AA8G352700, AALP_AA1G087100, AALP_AA7G168200, AALP_AA2G242100, AALP_AA1G037300, AALP_AA5G291300, AALP_AA8G468500, AALP_AA4G146800, AALP_AA3G197500, AALP_AA3G070100, AALP_AA3G231800, AALP_AA8G235200, AALP_AA6G226200, AALP_AA1G313200, AALP_AA8G251700, AALP_AA2G125800, AALP_AA1G191600, AALP_AA3G164400, AALP_AA4G092500, AALP_AA2G095400, AALP_AA7G196700, AALP_AA2G098400,
AALP_AAs72921U000100, AALP_AA3G311500, AALP_AA1G329600, AALP_AAs39075U000200, AALP_AA2G193300, AALP_AA8G268500, AALP_AA2G208200, AALP_AA3G306900, AALP_AA1G047500, AALP_AAs52520U000200, AALP_AA6G087900, AALP_AA2G085200, AALP_AA8G209700, AALP_AA8G419400, AALP_AA4G104400, AALP_AA1G337200, AALP_AA3G244100, AALP_AA4G214200, AALP_AA1G217900, AALP_AA6G210700, AALP_AA6G307800, AALP_AA6G125700, AALP_AA6G247400, AALP_AA1G042800, AALP_AAs46347U000100,
AALP_AA4G022900, AALP_AA5G104100, AALP_AA6G015700, AALP_AA8G254900, AALP_AA1G310200, AALP_AAs48252U000500, AALP_AA5G032100, AALP_AA8G119800, AALP_AA8G042300, AALP_AA7G042700, AALP_AA3G184300, AALP_AA6G030000, AALP_AA2G041600, AALP_AA2G131300, AALP_AA8G075400, AALP_AA8G474000, AALP_AA2G228700, AALP_AA6G313300, AALP_AA1G052100, AALP_AA6G156100, AALP_AA2G100600, AALP_AA2G102400, AALP_AA8G162900, AALP_AA3G061500, AALP_AAs53632U000100,
AALP_AA6G268800, AALP_AA3G125800, AALP_AA5G116700, AALP_AA6G197800, AALP_AA7G168300, AALP_AA7G177400, AALP_AA5G063700, AALP_AA5G075500, AALP_AA7G241100, AALP_AA7G279400, AALP_AA4G121100, AALP_AAs48765U000600, AALP_AA6G349900, AALP_AA2G211500, AALP_AA8G441500, AALP_AA3G257200, AALP_AA3G268900, AALP_AA6G119400, AALP_AA6G159300, AALP_AA8G151600, AALP_AA3G199900, AALP_AA5G145200, AALP_AA1G100600, AALP_AA7G032500, AALP_AAs74023U000100,
AALP_AA6G046000, AALP_AA3G222400, AALP_AA8G383600, AALP_AA3G015100, AALP_AA1G162700, AALP_AA4G090400, AALP_AA1G074600, AALP_AA7G239500, AALP_AA2G111200, AALP_AA5G077000, AALP_AA3G007500, AALP_AA6G276600, AALP_AA1G015300, AALP_AA3G114300, AALP_AA3G070300, AALP_AA7G140100, AALP_AA5G201600, AALP_AA7G106000, AALP_AA8G020300, AALP_AA8G126900, AALP_AA7G214100, AALP_AAs72971U000100, AALP_AA5G055700, AALP_AA2G173600, AALP_AA8G322800,
AALP_AA6G059400, AALP_AA1G069000, AALP_AA7G252100, AALP_AA2G221700, AALP_AA1G285100, AALP_AA5G156200, AALP_AA8G326600, AALP_AA8G412700, AALP_AA1G029500, AALP_AA5G107100, AALP_AA8G261000, AALP_AA5G002700, AALP_AAs44256U000500, AALP_AA4G099000, AALP_AA4G050200, AALP_AA5G032800, AALP_AA6G171300, AALP_AA1G084600, AALP_AA1G005800, AALP_AA8G436100, AALP_AAs49271U000300, AALP_AA3G313500, AALP_AA3G341700, AALP_AA1G095200, AALP_AAs72868U000100,
AALP_AA4G036700, AALP_AA8G091300, AALP_AA1G230900, AALP_AA5G202500, AALP_AA1G305600, AALP_AAs68044U000100, AALP_AA6G240300, AALP_AA6G043500, AALP_AA4G052100, AALP_AA2G263100, AALP_AA3G092200, AALP_AA2G119900, AALP_AA4G028800, AALP_AA8G010100, AALP_AA7G054000, AALP_AA3G049700, AALP_AAs67696U000700, AALP_AAs48252U000300, AALP_AA4G144200, AALP_AA5G234300, AALP_AA3G126900, AALP_AA3G232700, AALP_AA8G300000, AALP_AA3G322200, AALP_AA7G037000,
AALP_AA1G287400, AALP_AA7G267600, AALP_AA4G266500, AALP_AA2G081600, AALP_AAs74153U000300, AALP_AA6G336700, AALP_AA7G256600, AALP_AA6G310300, AALP_AA6G035600, AALP_AA8G002500, AALP_AA8G334900, AALP_AA8G078800, AALP_AA3G157300, AALP_AA3G309800, AALP_AA4G234900, AALP_AA3G068100, AALP_AA8G122500, AALP_AA3G068300, AALP_AA6G302500, AALP_AA2G007100, AALP_AA7G005100, AALP_AA1G002300, AALP_AAs52786U000400, AALP_AA6G101100, AALP_AAs47366U000100,
AALP_AA2G025800, AALP_AA6G348000, AALP_AA6G208300, AALP_AAs41143U000200, AALP_AA3G006800, AALP_AA1G233000, PFP-BETA, AALP_AA4G030400, AALP_AA3G309200, AALP_AA2G131600, AALP_AA1G186900, AALP_AA6G054200, AALP_AA3G050300, AALP_AA1G207200, AALP_AA6G050700, AALP_AA3G077100, AALP_AA4G123100, AALP_AA4G228300, AALP_AA7G016100, AALP_AAs43689U000100, AALP_AA4G046200, AALP_AAs58904U000500, AALP_AA1G297600, AALP_AA4G167300, AALP_AA6G244900,
AALP_AA2G144800, AALP_AA5G138600, AALP_AA4G204600, AALP_AA2G245300, AALP_AA8G071500, AALP_AA5G257100, AALP_AA8G072100, AALP_AA4G182700, AALP_AA4G059300, AALP_AAs74311U000100, AALP_AA8G229600, AALP_AA3G350900, AALP_AA4G016100, AALP_AA5G223400, AALP_AA4G248800, AALP_AA1G120900, AALP_AA5G111600, AALP_AAs72465U000100, AALP_AA7G096400, AALP_AA6G105700, AALP_AA1G140400, AALP_AA1G019400, AALP_AA8G367500, AALP_AA6G277400, AALP_AA1G328500,
AALP_AAs62920U000200, AALP_AA8G060000, AALP_AA1G241200, AALP_AA5G174300, AALP_AA6G237000, AALP_AA1G143900, AALP_AA4G033200, AALP_AA8G322600, AALP_AA7G130900, AALP_AA3G065900, AALP_AA4G184100, AALP_AAs39140U001000, AALP_AAs69126U000100, AALP_AAs42226U000100, AALP_AA3G341900, AALP_AA2G222800, AALP_AA6G282100, AALP_AA5G258800, AALP_AA8G413200, AALP_AA4G056700, AALP_AAs49758U000100, AALP_AA8G092700, AALP_AA3G325200, AALP_AA1G077700, AALP_AAs41153U000100,
AALP_AA8G123500, AALP_AA8G006400, AALP_AA7G044400, AALP_AA3G366000, AALP_AA4G139200, AALP_AA8G194000, AALP_AAs49768U000100, AALP_AA5G198900, AALP_AA3G086400, AALP_AA5G169800, AALP_AA3G197100, AALP_AA6G144600, AALP_AA4G230600, AALP_AA7G152300, AALP_AAs43032U000500, AALP_AA3G370900, AALP_AA7G030700, AALP_AA5G149600, AALP_AA2G083500, AALP_AA2G200000, AALP_AA7G235100, AALP_AA5G117600, AALP_AA7G259100, AALP_AA7G072400, AALP_AA7G248000,
AALP_AA7G082700, AALP_AA6G088300, AALP_AA1G097400, AALP_AA8G306400, AALP_AA2G125200, AALP_AA5G208600, AALP_AA3G098700, AALP_AA4G247900, AALP_AA6G018100, AALP_AA2G159000, AALP_AA2G011300, AALP_AA2G203400, AALP_AA1G347900, AALP_AA8G315600, AALP_AA1G297000, AALP_AA7G241800, AALP_AA3G095200, AALP_AA1G263500, AALP_AA4G198300, AALP_AA2G021400, AALP_AA7G031400, AALP_AA2G245600, AALP_AA5G207700, AALP_AA2G177200, AALP_AA5G167300,
AALP_AA6G223400, AALP_AA6G207300, AALP_AA2G234000, AALP_AA6G188600, AALP_AA1G137100, AALP_AA3G245900, AALP_AA3G225000, AALP_AA7G061500, AALP_AA4G161300, AALP_AA8G394000, AALP_AA1G052700, AALP_AA3G221100, AALP_AAs51563U000100, AALP_AA8G056400, AALP_AA3G086300, AALP_AAs61600U000100, AALP_AA1G230600, AALP_AA4G185700, AALP_AAs67696U000400, AALP_AA3G040500, AALP_AA7G150300, AALP_AA3G320800, AALP_AA8G215100, AALP_AAs47491U000100, AALP_AA5G079200,
AALP_AA6G104800, AALP_AA5G256100, AALP_AA7G116000, AALP_AAs57304U000300, AALP_AA4G107400, AALP_AA3G294500, AALP_AA6G142400, AALP_AA8G238700, AALP_AA8G018900, AALP_AA3G171300, AALP_AA4G094200, AALP_AA8G196400, AALP_AA1G030700, AALP_AA1G129200, AALP_AAs58048U000100, AALP_AA8G213500, AALP_AA8G051300, AALP_AA8G510800, AALP_AA2G183100, AALP_AA6G213500, AALP_AA8G157100, AALP_AA8G269300, AALP_AA3G068800, AALP_AA7G009600, AALP_AA3G104100,
AALP_AAs40874U000100, AALP_AA2G034300, AALP_AA4G094700, AALP_AAs73359U000200, AALP_AAs60501U000100, AALP_AA2G093800, AALP_AA7G249100, AALP_AA4G106600, AALP_AA5G189400, AALP_AA3G103900, AALP_AA5G081100, AALP_AA6G215000, AALP_AA4G243400, AALP_AA7G096000, AALP_AA8G416800, AALP_AAs71129U000100, AALP_AA5G039300, AALP_AAs48274U000100, AALP_AA1G159600, AALP_AA7G207300, AALP_AA1G169500, AALP_AA4G034200, AALP_AAs74346U000200, AALP_AA5G218000, AALP_AA7G267900,
AALP_AA7G154000, AALP_AA8G455900, AALP_AA6G201000, AALP_AA5G242100, AALP_AA3G222200, AALP_AA8G439600, AALP_AA3G157000, AALP_AA8G378300, AALP_AA6G271500, AALP_AA4G048800, AALP_AA8G133000, AALP_AA1G089600, AALP_AA4G264300, AALP_AA8G004600, AALP_AA3G335000, AALP_AA1G183700, AALP_AA8G464300, AALP_AAs66273U000100, AALP_AA1G153500, AALP_AA1G193800, AALP_AAs67539U000500, AALP_AA3G181700, AALP_AA1G262100, AALP_AA1G155800, AALP_AA7G015200,
AALP_AA1G286100, AALP_AA1G070000, AALP_AA1G076400, AALP_AA7G167700, AALP_AA2G171900, AALP_AA6G360000, AALP_AA8G236300, AALP_AAs45415U000100, AALP_AA4G068000, AALP_AA5G247500, AALP_AA4G181600, AALP_AAs42697U000600, AALP_AA7G262200, AALP_AA8G122100, AALP_AA3G252700, AALP_AA3G275900, AALP_AA3G141100, AALP_AA8G246300, AALP_AA3G031800, AALP_AA8G201600, AALP_AA3G005300, AALP_AA8G281300, AALP_AA3G371500, AALP_AA8G201800, AALP_AA3G271100,
AALP_AA8G510600, AALP_AA6G275300, AALP_AA7G099300, AALP_AAs42001U000100, AALP_AA3G376800, AALP_AA4G243800, AALP_AAs58574U000600, AALP_AAs63255U000100, AALP_AA3G140500, AALP_AA6G300100, AALP_AA4G060600, AALP_AA7G060700, AALP_AA4G109900, AALP_AA7G080600, AALP_AAs60890U000300, AALP_AA4G071600, AALP_AA1G104000, AALP_AA2G020000, AALP_AA6G313500, AALP_AA1G018400, AALP_AA3G036200, AALP_AA3G266700, AALP_AA1G153900, AALP_AA5G040800, AALP_AA7G099600,
AALP_AA7G245100, AALP_AA1G308100, AALP_AA5G005800, AALP_AA2G010900, AALP_AAs61219U000100, AALP_AAs56705U000100, AALP_AAs65627U000300, AALP_AA2G247900, AALP_AA6G044200, AALP_AAs66918U000200, AALP_AA1G164300, AALP_AA2G258900, AALP_AA7G117300, AALP_AA4G154200, AALP_AA5G150600, AALP_AA1G090700, AALP_AA2G028300, AALP_AA7G080900, AALP_AA6G233700, AALP_AA3G025500, AALP_AA3G313200, AALP_AA4G168700, AALP_AA3G009200, AALP_AA8G442700, AALP_AA8G201200,
AALP_AA2G124200, AALP_AA8G174900, AALP_AA8G130600, AALP_AA1G053400, AALP_AA3G009300, AALP_AA3G086600, AALP_AA1G236200, AALP_AA8G329400, AALP_AA6G254600, AALP_AA3G330100, AALP_AA8G173700, AALP_AA6G295500, AALP_AA8G003900, AALP_AA2G109000, AALP_AAs73673U000100, AALP_AA6G195100, AALP_AA2G051300, AALP_AA8G005900, AALP_AA1G197400, AALP_AA3G255800, AALP_AA4G057000, AALP_AA3G323300, AALP_AA5G290100, AALP_AAs61281U000100, AALP_AA3G240500,
AALP_AA8G353600, AALP_AA8G038300, AALP_AA8G362400, AALP_AA7G252800, AALP_AA1G005700, AALP_AA7G019000, AALP_AAs59482U000500, AALP_AA1G184300, AALP_AA8G352400, AALP_AA8G188300, AALP_AA3G215600, AALP_AA1G049800, AALP_AA6G223000, AALP_AA1G318600, AALP_AA5G248000, AALP_AA1G265500, AALP_AA3G261200, AALP_AA8G089400, AALP_AA7G121400, AALP_AAs45999U001500, AALP_AA3G352800, AALP_AA6G018000, AALP_AA2G182700, AALP_AA1G266100, AALP_AA2G139100,
AALP_AA5G167400, AALP_AA3G061900, AALP_AA8G489700, AALP_AA4G262000, AALP_AA8G508900, AALP_AA3G065500, AALP_AA8G378000, AALP_AA3G130700, AALP_AA3G184000, AALP_AA3G154400, AALP_AA4G219600, AALP_AA2G010800, AALP_AA3G169800, AALP_AA7G268300, AALP_AA6G247800, AALP_AA2G093900, AALP_AAs51134U000100, AALP_AA6G097700, AALP_AAs48547U000200, AALP_AA6G262800, AALP_AA1G275900, AALP_AA6G321700, AALP_AA1G219200, AALP_AA7G200400, AALP_AA8G063100,
AALP_AA4G133400, AALP_AA1G232600, AALP_AA7G126800, AALP_AA2G004400, AALP_AA6G125100, AALP_AAs55088U000200, AALP_AA8G057400, AALP_AA6G220000, AALP_AA5G175800, AALP_AA1G053700, AALP_AA7G024000, AALP_AA8G496100, AALP_AA2G053200, AALP_AA7G227300, AALP_AA4G222000, AALP_AA5G274200, AALP_AA7G279600, AALP_AA1G251200, AALP_AA1G241700, AALP_AA8G442400, AALP_AA3G081800, AALP_AA8G033400, AALP_AA4G198500, AALP_AA8G486600, AALP_AAs46213U000800,
AALP_AA7G134400, AALP_AA3G315500, AALP_AA8G495400, AALP_AA5G001000, AALP_AA3G195600, AALP_AAs45060U000400, AALP_AA3G103400, AALP_AA3G220900, AALP_AA6G016300, AALP_AA3G161000, AALP_AA7G241500, AALP_AAs50253U001100, AALP_AA2G131100, AALP_AA5G078500, AALP_AAs46473U000100, AALP_AA5G290000, AALP_AA3G235400, AALP_AA3G157100, AALP_AAs48179U000200, AALP_AA5G227600, AALP_AA3G254400, AALP_AA7G241600, AALP_AA1G063600, AALP_AAs70636U001200, AALP_AA8G136100,
AALP_AA3G268600, AALP_AAs65930U000100, AALP_AA2G169700, AALP_AA2G105100, AALP_AA1G144900, AALP_AA4G233400, AALP_AA6G318700, AALP_AA3G251200, AALP_AA3G330300, AALP_AA8G509800, AALP_AA6G062400, AALP_AA6G322100, AALP_AA2G232500, AALP_AA5G110900, AALP_AA2G091300, AALP_AA1G072600, AALP_AAs60104U000600, AALP_AAs44839U000100, AALP_AA2G106700, AALP_AAs59055U000200, AALP_AA8G428300, AALP_AA1G118000, AALP_AA8G219400, AALP_AA3G286000, AALP_AA7G022000,
AALP_AA6G352100, AALP_AAs51708U000100, AALP_AA3G098800, AALP_AA1G130200, AALP_AAs67536U000100, AALP_AA3G065300, AALP_AA8G238400, AALP_AA6G222400, AALP_AA1G260100, AALP_AA8G077300, AALP_AA4G168900, AALP_AA6G127800, AALP_AA6G016500, AALP_AAs51321U000600, AALP_AA3G044000, AALP_AA4G183000, AALP_AA5G115100, AALP_AA3G135700, AALP_AA2G147300, AALP_AAs54280U000100, AALP_AA7G128200, AALP_AAs47492U000100, AALP_AA4G121300, AALP_AA5G216300, AALP_AA3G336300,
AALP_AA1G175400, AALP_AA8G376600, AALP_AA2G069500, AALP_AA8G345100, AALP_AA1G104800, AALP_AA6G257500, AALP_AA8G090500, AALP_AA6G049500, AALP_AA1G290600, AALP_AA8G181300, AALP_AA8G434500, AALP_AA8G185600, AALP_AA3G041700, AALP_AA6G032500, AALP_AA3G189000, AALP_AA7G066000, AALP_AA5G002300, AALP_AA2G113700, AALP_AA3G123600, AALP_AA4G032400, AALP_AA1G211400, AALP_AA1G341800, AALP_AA1G331800, AALP_AAs59053U000100, AALP_AA3G005000,
AALP_AA8G375300, AALP_AA1G197300, AALP_AA2G152900, AALP_AAs54424U000400, AALP_AA1G056800, AALP_AA2G204300, AALP_AA7G069700, AALP_AA3G217200, AALP_AA5G010200, AALP_AA8G077900, AALP_AA4G136000, AALP_AA3G047400, AALP_AA6G253900, AALP_AA3G283600, AALP_AA7G265700, AALP_AA3G300300, PFK, AALP_AA7G231800, AALP_AA6G038600, AALP_AA5G060800, AALP_AAs73628U000100, AALP_AA5G076700, SPL4, AALP_AA3G019800, AALP_AA1G260700,
AALP_AA7G198700, AALP_AA8G117600, AALP_AA7G128800, AALP_AA5G243500, AALP_AAs55026U000700, AALP_AA3G213100, AALP_AAs43167U000200, AALP_AA8G266700, AALP_AA1G144300, AALP_AA6G215700, AALP_AA8G300400, AALP_AA8G067600, AALP_AA6G134900, AALP_AA1G166000, AALP_AA5G145500, AALP_AA2G060000, AALP_AA5G126300, AALP_AA3G211800, AALP_AA6G112300, AALP_AA2G201200, AALP_AA7G264700, AALP_AA6G320000, AALP_AA8G169800, AALP_AA3G300700, AALP_AA2G072500,
AALP_AA5G163200, AALP_AA3G142300, AALP_AA4G040100, AALP_AA3G075700, AALP_AAs54352U000100, AALP_AA4G268900, AALP_AA6G337400, AALP_AA7G075900, AALP_AA5G021000, AALP_AA8G015400, AALP_AA5G171900, AALP_AA8G286300, AALP_AA8G031200, AALP_AA2G244500, AALP_AA3G137500, AALP_AA7G072500, AALP_AA2G174600, AALP_AA7G207200, AALP_AA2G119100, AALP_AA7G003400, AALP_AA7G056300, AALP_AA2G087800, AALP_AA3G358600, AALP_AA3G106000, AALP_AA8G452500,
AALP_AA6G246800, AALP_AAs60715U000500, AALP_AA4G265100, AALP_AA8G441700, AALP_AA2G143600, AALP_AA4G153300, AALP_AA6G323800, AALP_AA6G130100, AALP_AA4G003300, AALP_AA5G080600, AALP_AAs40007U000200, AALP_AA7G231600, AALP_AA1G294700, AALP_AA8G255800, AALP_AA6G111700, AALP_AA8G398000, AALP_AA8G282900, AALP_AA8G029000, AALP_AA1G227800, AALP_AA4G170200, AALP_AA8G315300, AALP_AA4G115000, AALP_AA3G012700, AALP_AA7G135800, AALP_AA3G347200,
AALP_AA4G002600, AALP_AA8G172600, AALP_AA3G024900, AALP_AA2G110300, AALP_AA5G172700, AALP_AA2G020700, AALP_AAs44589U000300, AALP_AA2G239900, AALP_AA5G101400, AALP_AA8G151200, AALP_AA8G377900, AALP_AAs71648U000200, AALP_AA8G473800, AALP_AA4G198100, AALP_AA1G190200, AALP_AA3G353300, AALP_AAs63180U000400, AALP_AAs46899U000100, AALP_AA1G301000, AALP_AAs44113U000100, AALP_AA2G059600, AALP_AA7G203200, AALP_AA5G279900, AALP_AA4G227400, AALP_AAs45459U000100,
AALP_AA1G054900, AALP_AA7G143800, AALP_AA4G202800, AALP_AA8G363500, AALP_AA2G113400, AALP_AA2G110000, AALP_AA6G297500, AALP_AA4G164800, AALP_AA8G380500, AALP_AA6G172000, AALP_AA3G285700, AALP_AA3G131300, AALP_AA6G047700, AALP_AA7G078400, AALP_AA3G051700, AALP_AA2G234100, AALP_AA6G176300, AALP_AA1G348700, AALP_AA3G071200, AALP_AA6G068900, AALP_AA5G162600, AALP_AA6G191400, AALP_AA2G179900, AALP_AA3G043300, AALP_AA8G054600,
AALP_AAs70636U000500, AALP_AA1G350100, AALP_AA5G088200, AALP_AA7G049800, AALP_AA6G180300, AALP_AA8G385100, AALP_AA8G306300, AALP_AA3G325800, AALP_AAs48786U000100, AALP_AA1G324200, AALP_AAs68745U000400, AALP_AA1G329700, AALP_AA5G235900, AALP_AA1G318900, AALP_AA3G093600, AALP_AA1G209900, AALP_AA8G395100, AALP_AA4G068700, AALP_AA3G312800, AALP_AA2G233400, AALP_AA5G268600, AALP_AA7G264500, AALP_AA6G212100, AALP_AAs48576U000100, AALP_AA3G149700,
AALP_AA2G252200, AALP_AA5G185100, AALP_AA1G277100, AALP_AAs50448U000100, AALP_AA4G109000, AALP_AA6G007000, AALP_AA6G248700, AALP_AA8G108900, AALP_AA8G094300, AALP_AAs70678U000100, AALP_AA8G485100, AALP_AAs68437U000300, AALP_AA5G257000, AALP_AA3G029900, AALP_AA7G178400, AALP_AA1G034100, AALP_AA8G421300, AALP_AA5G048000, AALP_AA8G116500, AALP_AA6G250200, AALP_AA5G281400, AALP_AA3G360700, AALP_AA1G120700, AALP_AA1G312500, AALP_AA6G024300,
AALP_AAs40454U000100, AALP_AA5G065500, AALP_AA4G189200, AALP_AA3G342800, AALP_AA2G199900, AALP_AA7G085000, AALP_AA7G202100, AALP_AA3G311300, AALP_AA6G323500, AALP_AA2G238600, AALP_AA8G237800, AALP_AA3G371000, AALP_AAs55754U000100, AALP_AA7G117800, AALP_AA5G001600, AALP_AA4G272700, AALP_AA7G024100, AALP_AA8G225600, AALP_AA1G193700, AALP_AA5G214600, AALP_AA5G166900, AALP_AA6G345400, AALP_AA5G039800, AALP_AA4G056900, AALP_AA3G133800,
AALP_AA5G241300, AALP_AA8G281800, AALP_AA1G156900, AALP_AA5G097500, AALP_AA3G293500, AALP_AA3G045800, AALP_AA1G021300, AALP_AA8G048000, AALP_AA3G143500, AALP_AA8G050800, AALP_AA6G034400, AALP_AA5G114700, AALP_AA6G310900, AALP_AA2G128800, AALP_AA6G191200, AALP_AA3G187100, AALP_AA1G316000, AALP_AAs74350U000500, AALP_AA8G135700, AALP_AA1G019900, AALP_AA1G297500, AALP_AA2G019600, AALP_AA3G125200, AALP_AA1G124400, AALP_AA7G190500,
AALP_AA8G091400, AALP_AA8G178300, AALP_AA7G194000, AALP_AA3G227600, AALP_AA1G310100, AALP_AA2G228400, AALP_AA2G222700, AALP_AA6G253800, AALP_AA5G131800, AALP_AAs47265U000200, AALP_AA1G298100, AALP_AA4G138700, AALP_AAs71260U000400, AALP_AA6G127700, AALP_AA8G275000, AALP_AAs75065U000300, AALP_AA4G163600, AALP_AA6G158200, AALP_AAs42262U000200, AALP_AA3G340100, AALP_AA8G390400, AALP_AA6G028000, AALP_AA2G225000, AALP_AA3G155100, AALP_AA3G086900,
AALP_AAs71746U000500, AALP_AA1G344400, AALP_AA8G408300, AALP_AAs51353U000400, AALP_AA4G184300, AALP_AA8G086900, AALP_AA1G109200, AALP_AA5G101800, AALP_AAs43195U000100, AALP_AA6G243900, AALP_AA8G269200, AALP_AA1G203000, AALP_AA2G063300, AALP_AAs41097U000200, AALP_AA1G344300, AALP_AA1G045300, AALP_AA1G128700, AALP_AA1G124100, AALP_AA5G125700, AALP_AA2G055500, AALP_AA1G151000, AALP_AA2G112000, AALP_AA8G241000, AALP_AA8G333100, AALP_AA2G021200,
AALP_AA1G313700, AALP_AA1G070200, AALP_AA3G338200, AALP_AA8G011000, AALP_AA8G403400, AALP_AA1G150000, AALP_AAs61285U000100, AALP_AAs41566U000500, AALP_AA1G264800, AALP_AA6G066200, AALP_AA8G213900, AALP_AA3G216900, AALP_AA6G082500, AALP_AA1G206100, AALP_AA6G160100, AALP_AA3G304800, AALP_AA1G010400, AALP_AA6G342300, AALP_AA8G401400, AALP_AA1G272300, AALP_AA3G128800, AALP_AA3G062800, AALP_AA3G228200, AALP_AA2G045600, AALP_AA4G197600,
AALP_AA6G353600, AALP_AAs68115U000100, AALP_AA4G065900, AALP_AA8G248400, AALP_AA1G301500, AALP_AA8G365900, AALP_AA8G240100, AALP_AA5G018600, AALP_AAs68252U000200, AALP_AA7G086200, AALP_AA7G164500, AALP_AA6G315500, AALP_AA8G048600, AALP_AA3G370200, AALP_AA6G048200, AALP_AAs49083U000300, AALP_AAs63106U000100, AALP_AA4G141100, AALP_AA4G072600, AALP_AA8G253500, AALP_AA5G094400, AALP_AAs62679U000100, AALP_AA8G399400, AALP_AA7G239300, AALP_AA1G213300,
AALP_AA6G250500, AALP_AA7G085200, AALP_AA1G185500, AALP_AA7G231500, AALP_AAs67532U001100, AALP_AA8G162700
